L-threonine degradation via oxydo-reductase pathway in Pseudoalteromonas ulvae

Class: Amino-acid degradation. Proteins placed by automatic annotation (unreviewed entries).

Sub-pathway: glycine from L-threonine
Step 1 of 2: L-threonine 3-dehydrogenase (EC 1.1.1.103). Genes: tdh (B1199_11705, A0A244CQ24)
  L-threonine + NAD(+) = (2S)-2-amino-3-oxobutanoate + NADH + H(+) [RHEA:13161]
Step 2 of 2: glycine C-acetyltransferase (EC 2.3.1.29). Genes: kbl (B1199_11700, A0A244CQE5)
  glycine + acetyl-CoA = (2S)-2-amino-3-oxobutanoate + CoA [RHEA:20736]
